Pathway: Carbon fixation pathways in prokaryotes - Candidatus Walczuchella monophlebidarum
KEGG pathway elv00720
Organism: Candidatus Walczuchella monophlebidarum (Prokaryotes > Bacteria > Bacteroidota > Walczuchella)
The steps and any description are KEGG's general ones. This genome's genes are matched to them by orthology.
Only part of this genome's gene assignments is listed here.
Class: Metabolism > Energy metabolism

Carbon fixation is an important pathway for autotrophs living in various environments. Plants and cyanobacteria fix CO2 as organic compounds using solar energy mainly by the reductive pentose phosphate cycle (also called Calvin cycle, Calvin-Benson cycle, or Calvin-Benson-Bassham cycle). There are, at least, five additional carbon fixation pathways known to exist in autotrophic bacteria and archaea, which differ in reducing compounds, energy source, and oxygen sensitivity of enzymes. (i) The reductive citric acid cycle (Arnon-Buchanan cycle) is found in microaerophiles and anaerobes, such as green sulfur bacteria. In one complete turn of this cycle, four molecules of CO2 are fixed by the enzymes that are sensitive to oxygen, resulting in the production of one molecule of oxaloacetate, which is itself an intermediate of the cycle. (ii) The reductive acetyl-CoA pathway (Wood-Ljungdahl pathway) is found in strictly anaerobic bacteria and archaea (Proteobacteria, Planctomycetes, Spirochaetes, and Euryarchaeota), some of which are methane-forming. A bifunctional enzyme, carbon monoxide dehydrogenase/acetyl-CoA synthase, catalyzes the reactions from CO2 to CO and from CO2 to a methyl group, and then to generate acetyl-CoA. (iii) The 3-hydroxypropionate bicycle is found in some green non-sulphur bacteria of the family Chloroflexaceae. In one complete turn of this bicycle, three molecules of bicarbonate are converted into one molecule of pyruvate. In addition, this bicycle provides the secondary benefit of useful intermediates for biosynthesis: acetyl-CoA, glyoxylate, and succinyl-CoA. (iv) The hydroxypropionate-hydroxybutyrate cycle is found in aerobic Crenarchaeota, Acidianus, Metallosphaera, and Sulfolobales. Some of the intermediates and the carboxylation reactions are the same as in the 3-hydroxypropionate bicycle. One complete turn of this cycle generates two molecules of acetyl-CoA, one of which is reutilized in the the cycle and the other is removed for cell material biosynthesis. (v) The dicarboxylate-hydroxybutyrate cycle was named after its intermediates: succinate (a kind of dicarboxylate) and hydroxybutyrate. This cycle has been found only in Ignicoccus hospitals, a strictly anaerobic hyperthermophilic archaea. Recent genome study suggests that this cycle may exist in Desulfurococcales (to which Ignicoccus belongs) and Thermoproteales (a taxon close to the origin of archaea). The first half of the cycle, from acetyl-CoA to succinate-CoA, corresponds to the reductive citric acid cycle and the latter half of the cycle, from succinate-CoA to two molecules of acetyl-CoA, corresponds to the hydroxypropionate-hydroxybutyrate cycle.

Reactions:
- Acetyl-CoA => Pyruvate. 2 Reduced ferredoxin + Acetyl-CoA + CO2 + 2 H+ <=> 2 Oxidized ferredoxin + Pyruvate + CoA (R01196, EC 1.2.7.11). Catalysed by 2-oxoglutarate/2-oxoacid ferredoxin oxidoreductase subunit alpha: korA (FNIIJ_019); 2-oxoglutarate/2-oxoacid ferredoxin oxidoreductase subunit beta: korB (FNIIJ_004).
- Succinate => Succinyl-CoA. ATP + Succinate + CoA <=> ADP + Orthophosphate + Succinyl-CoA (R00405, EC 6.2.1.5). Catalysed by succinyl-CoA synthetase alpha subunit: sucD (FNIIJ_101); succinyl-CoA synthetase beta subunit: sucC (FNIIJ_270).
- Succinyl-CoA => 2-Oxoglutarate. 2 Reduced ferredoxin + Succinyl-CoA + CO2 + 2 H+ <=> 2 Oxidized ferredoxin + 2-Oxoglutarate + CoA (R01197, EC 1.2.7.11, 1.2.7.3). Catalysed by 2-oxoglutarate/2-oxoacid ferredoxin oxidoreductase subunit alpha: korA; 2-oxoglutarate/2-oxoacid ferredoxin oxidoreductase subunit beta: korB.
- 5,10-Methylenetetrahydrofolate => 5-Methyltetrahydrofolate. 5-Methyltetrahydrofolate + NAD+ <=> 5,10-Methylenetetrahydrofolate + NADH + H+ (R07168, EC 1.5.1.54). Catalysed by methylenetetrahydrofolate reductase (NADH): metF (FNIIJ_282).
